Organism: Edaphosphingomonas laterariae. Proteins placed by automatic annotation (unreviewed entries).

Sub-pathway: sn-glycerol 3-phosphate from glycerol
Step 1 of 1: glycerol kinase (EC 2.7.1.30). Genes: glpK (SAMN06295912_10288, A0A239CA71)
  glycerol + ATP = sn-glycerol 3-phosphate + ADP + H(+) [RHEA:21644]

Pathway: glycerol degradation via glycerol kinase pathway (polyol metabolism) in Edaphosphingomonas laterariae.
